A KEGG organism pathway
Organism: Diabrotica virgifera virgifera (western corn rootworm) (Eukaryotes > Animals > Insects > Coleoptera)
The steps and any description are KEGG's general ones. This genome's genes are matched to them by orthology.

## Reactions
- 5'-Deoxy-5-fluorocytidine => Doxifluridine (JP19/INN). 5'-Deoxy-5-fluorocytidine + H2O <=> 5'-Deoxy-5-fluorouridine + Ammonia (R08221, EC 3.5.4.5). Catalysed by cytidine deaminase: 114337888.
- Fluorouracil (JP19/USP/INN) => 5,6-Dihydro-5-fluorouracil. 5-FU + NADPH + H+ <=> 5,6-Dihydro-5-fluorouracil + NADP+ (R08226, EC 1.3.1.2). Catalysed by dihydropyrimidine dehydrogenase (NADP+): 114333736, 114333778.
- 5,6-Dihydro-5-fluorouracil => alpha-Fluoro-beta-ureidopropionic acid. 5,6-Dihydro-5-fluorouracil + H2O <=> alpha-Fluoro-beta-ureidopropionic acid (R08227, EC 3.5.2.2). Catalysed by dihydropyrimidinase: CRMP (114327289).
- alpha-Fluoro-beta-ureidopropionic acid => alpha-Fluoro-beta-alanine. alpha-Fluoro-beta-ureidopropionic acid + H2O <=> alpha-Fluoro-beta-alanine + CO2 + Ammonia (R08228, EC 3.5.1.6). Catalysed by beta-ureidopropionase: 114329621, 126881366.
- Fluorouracil (JP19/USP/INN) <=> 5-Fluorouridine. 5-FU + alpha-D-Ribose 1-phosphate <=> 5-Fluorouridine + Orthophosphate (R08229, EC 2.4.2.3). Catalysed by uridine phosphorylase: 114338064, 126884829, 126886292.
- 5-Fluorouridine => 5-Fluorouridine monophosphate. 5-Fluorouridine + ATP <=> 5-Fluorouridine monophosphate + ADP (R08232, EC 2.7.1.48). Catalysed by uridine kinase: l(2)k01209 (114335670), 126884754.
- 5-Fluorouridine monophosphate => 5-Fluorouridine diphosphate. ATP + 5-Fluorouridine monophosphate <=> ADP + 5-Fluorouridine diphosphate (R11891, EC 2.7.4.14). Catalysed by UMP-CMP kinase: Dak1 (114330232).
- 5-Fluorouridine diphosphate => 5-Fluorodeoxyuridine diphosphate. 5-Fluorodeoxyuridine diphosphate + Thioredoxin disulfide + H2O <=> 5-Fluorouridine diphosphate + Thioredoxin (R11893, EC 1.17.4.1). Catalysed by ribonucleoside-diphosphate reductase subunit M1: RnrL (114338204), 114338205; ribonucleoside-diphosphate reductase subunit M2: RnrS (114328861).
- 5-Fluorodeoxyuridine diphosphate => 5-Fluorodeoxyuridine triphosphate. ATP + 5-Fluorodeoxyuridine diphosphate <=> ADP + 5-Fluorodeoxyuridine triphosphate (R11895, EC 2.7.4.6). Catalysed by nucleoside-diphosphate kinase: 114328378, nmdyn-D6 (114334633), awd (126888369).
- 5-Fluorodeoxyuridine triphosphate => 5-Fluorodeoxyuridine monophosphate. 5-Fluorodeoxyuridine triphosphate + H2O <=> 5-Fluorodeoxyuridine monophosphate + Diphosphate (R11896, EC 3.6.1.23). Catalysed by dUTP diphosphatase: 126880475.
- 5-Fluorodeoxyuridine monophosphate => 5-Fluorodeoxyuridine diphosphate. ATP + 5-Fluorodeoxyuridine monophosphate <=> ADP + 5-Fluorodeoxyuridine diphosphate (R11892, EC 2.7.4.14). Catalysed by UMP-CMP kinase: Dak1.
- 5-Fluorouridine diphosphate => 5-Fluorouridine triphosphate. ATP + 5-Fluorouridine diphosphate <=> ADP + 5-Fluorouridine triphosphate (R11894, EC 2.7.4.6). Catalysed by nucleoside-diphosphate kinase: 114328378, nmdyn-D6, awd.
- Fluorouracil (JP19/USP/INN) => 5-Fluorouridine monophosphate. 5-FU + 5-Phospho-alpha-D-ribose 1-diphosphate <=> 5-Fluorouridine monophosphate + Diphosphate (R08231, EC 2.4.2.10). Catalysed by uridine monophosphate synthetase: 114332643.
- Mercaptopurine (INN) => 6-Thiourate. 6-Mercaptopurine + 2 H2O + 2 Oxygen <=> 6-Thiourate + 2 Hydrogen peroxide (R08235, EC 1.17.3.2). Catalysed by xanthine dehydrogenase/oxidase: 114324830, 114324839, 114325663, 114327560, ry (114333334).
- 6-Thioinosine-5'-monophosphate => 6-Thioxanthine 5'-monophosphate. 6-Thioinosine-5'-monophosphate + NAD+ + H2O <=> 6-Thioxanthine 5'-monophosphate + NADH + H+ (R08240, EC 1.1.1.205). Catalysed by IMP dehydrogenase: ras (126878712).
- 6-Thioxanthine 5'-monophosphate => 6-Thioguanosine monophosphate. 6-Thioxanthine 5'-monophosphate + ATP + L-Glutamine + H2O <=> 6-Thioguanosine monophosphate + AMP + Diphosphate + L-Glutamate (R08244, EC 6.3.5.2). Catalysed by GMP synthase (glutamine-hydrolysing): bur (114332623).
- 6-Mercaptopurine ribonucleoside triphosphate => 6-Thioinosine-5'-monophosphate. 6-Mercaptopurine ribonucleoside triphosphate + H2O <=> 6-Thioinosine-5'-monophosphate + Diphosphate (R08243, EC 3.6.1.66). Catalysed by XTP/dITP diphosphohydrolase: 114325155.
- Hepatotoxins => R-S-Glutathione. Hepatotoxins + Glutathione <=> R-S-Glutathione (R11905, EC 2.5.1.18). Catalysed by glutathione S-transferase: 114332805, 114340704, 114340705, 114340706, 126879125, 126881092, 126881919, GstT3 (126882733), 126883248, 126883364, 126883367, 126883368, 126883371, 126884221, 126886607, 126889371, 126889374, 126890347, 126890348, 126890422, 126890426, 126890772.
- SN-38 => SN38 glucuronide. SN-38 + UDP-glucuronate <=> SN38 glucuronide + UDP (R08259, EC 2.4.1.17). Catalysed by glucuronosyltransferase: 114324735, 114324746, 114325147, 114325170, 114327698, 114329000, 114329002, 114330253, 114330254, 114330489, 114335966, 126878793, 126878794, 126879718, 126891709.
- SN38 glucuronide => SN-38. SN38 glucuronide + H2O <=> SN-38 + D-Glucuronate (R08260, EC 3.2.1.31). Catalysed by beta-glucuronidase: 114339911, 114339938, 114339948, 114339960.

The pathway described above: Drug metabolism - other enzymes - Diabrotica virgifera virgifera (western corn rootworm)
KEGG pathway dvv00983
Class: Metabolism > Xenobiotics biodegradation and metabolism
